Pathway: alpha-Linolenic acid metabolism - Scylla paramamosain (green mud crab)
KEGG pathway sprm00592
Organism: Scylla paramamosain (green mud crab) (Eukaryotes > Animals > other Arthropods > Crustaceans)
Derived from the reference map by orthology, which does not show that the pathway is active here.
Only part of this genome's gene assignments is listed here.
Class: Metabolism > Lipid metabolism

[Reactions]
  Phosphatidylcholine => (9Z,12Z,15Z)-Octadecatrienoic acid. Phosphatidylcholine + H2O <=> 1-Acyl-sn-glycero-3-phosphocholine + (9Z,12Z,15Z)-Octadecatrienoic acid (R07859, EC 3.1.1.4). Catalysed by cytosolic phospholipase A2: 135091252.
